Organism: Sulfuricurvum kujiense DSM 16994. Proteins placed by automatic annotation (unreviewed entries).

Sub-pathway: AMP from ADP
Step 1 of 1: adenylate kinase (EC 2.7.4.3). Genes: adk (Sulku_1000, E4U2S8), adk (Sulku_1001, E4U2S9)
  AMP + ATP = 2 ADP [RHEA:12973]

Sub-pathway: AMP from adenine
Step 1 of 1: adenine phosphoribosyltransferase (EC 2.4.2.7). Genes: apt (Sulku_1565, E4U040)
  AMP + diphosphate = 5-phospho-alpha-D-ribose 1-diphosphate + adenine [RHEA:16609]

Pathway: AMP biosynthesis via salvage pathway (purine metabolism) in Sulfuricurvum kujiense DSM 16994.
